KBase model GCF_000016605.1: Amino sugar and nucleotide sugar metabolism
Organism: Metallosphaera sedula DSM 5348
7 reactions and 5 genes.
The model file names no subsystems; reactions are grouped by the subsystem or pathway that their identifiers have in BiGG, VMH, KEGG or MetaCyc, so a group may be only a fragment of its pathway.

1. UDP-6-sulfo-6-deoxyglucose sulfohydrolase, EC 3.13.1.1
   UDP-glucose + Sulfite <=> H2O + UDP-6-sulfoquinovose  (cytosol)
   Genes: agl3 [MSED_RS01255]

2. Acetyl-CoA:D-glucosamine-1-phosphate N-acetyltransferase, EC 2.3.1.157
   Acetyl-CoA + D-Glucosamine1-phosphate => CoA + H+ + N-Acetyl-D-glucosamine1-phosphate  (cytosol)
   Genes: spn [MSED_RS00365] and MSED_RS08155

3. UTP:N-acetyl-alpha-D-glucosamine-1-phosphate uridylyltransferase, EC 2.7.7.23
   UTP + N-Acetyl-D-glucosamine1-phosphate <=> PPi + UDP-N-acetylglucosamine  (cytosol)
   Genes: spn [MSED_RS00365] and MSED_RS08155

4. UDP-N-acetyl-D-glucosamine 4-epimerase, EC 5.1.3.2, 5.1.3.7
   UDP-N-acetylglucosamine <=> UDP-N-acetyl-D-galactosamine  (cytosol)
   Genes: MSED_RS00905

5. Phosphoenolpyruvate:UDP-N-acetyl-D-glucosamine 1-carboxyvinyl-transferase, EC 2.5.1.7
   UDP-N-acetylglucosamine + Phosphoenolpyruvate => Phosphate + UDP-N-acetylglucosamine enolpyruvate  (cytosol)

6. UDP-N-acetylmuramate:NADP+ oxidoreductase, EC 1.1.1.158, 1.3.1.98
   NADPH + H+ + UDP-N-acetylglucosamine enolpyruvate => NADP + UDP-MurNAc  (cytosol)

7. D-Glucosamine 1-phosphate 1,6-phosphomutase, EC 5.4.2.10
   D-Glucosamine1-phosphate <=> D-Glucosamine phosphate  (cytosol)
   Genes: glmM [MSED_RS01160]

Genes: MSED_RS00905, agl3, spn, MSED_RS08155, glmM